Pathway: Mismatch repair - Pandoraea apista
KEGG pathway papi03430
Organism: Pandoraea apista (Prokaryotes > Bacteria > Betaproteobacteria > Pandoraea)
Derived from the reference map by orthology, which does not show that the pathway is active here.
Class: Genetic Information Processing > Replication and repair

Genes:
SG18_16685: DNA mismatch repair protein MutS [K03555]
SG18_22050: hypothetical protein [K03555]
mutL (SG18_03580): DNA mismatch repair protein [K03572]
SG18_06695: hypothetical protein [K03657; EC 5.6.2.4]
SG18_10545: ATP-dependent DNA helicase [K03657; EC 5.6.2.4]
SG18_23925: DNA helicase [K03657; EC 5.6.2.4]
SG18_26250: hypothetical protein [K03657; EC 5.6.2.4]
SG18_03445: exodeoxyribonuclease VII large subunit [K03601; EC 3.1.11.6]
SG18_23860: exodeoxyribonuclease [K03602; EC 3.1.11.6]
SG18_16545: single-stranded DNA exonuclease [K07462; EC 3.1.-.-]
SG18_05005: single-stranded DNA-binding protein [K03111]
SG18_11845: single-stranded DNA-binding protein [K03111]
SG18_17830: single-stranded DNA-binding protein [K03111]
dnaE (SG18_02940): DNA polymerase III subunit alpha [K02337; EC 2.7.7.7]
SG18_08965: DNA polymerase III subunit beta [K02338; EC 2.7.7.7]
SG18_17220: hypothetical protein [K02343; EC 2.7.7.7]
SG18_05695: DNA polymerase III subunit delta [K02340; EC 2.7.7.7]
SG18_21470: DNA polymerase III subunit delta' [K02341; EC 2.7.7.7]
SG18_00575: DNA polymerase III subunit epsilon [K02342; EC 2.7.7.7]
SG18_25015: ethanolamine utilization protein [K02342; EC 2.7.7.7]
SG18_14960: DNA polymerase III subunit chi [K02339; EC 2.7.7.7]
ligA (SG18_18875): NAD-dependent DNA ligase LigA [K01972; EC 6.5.1.2]
